One subsystem of EMBL GEMs Mycoplasma molare ATCC 27746, a genome-scale metabolic model of Mycoplasma molare ATCC 27746: 4 reactions and 3 genes.
The model file names no subsystems; reactions are grouped by the subsystem or pathway that their identifiers have in BiGG, VMH, KEGG or MetaCyc, so a group may be only a fragment of its pathway.

1. Calcium transport via ABC system, EC 3.6.3.8
   ATP [cytosol] + H2O [cytosol] + Calcium [extracellular space] → ADP [cytosol] + Calcium [cytosol] + H+ [cytosol] + Phosphate [cytosol]
   Genes: WP_051542172.1

2. Cytochrome oxidase bd (ubiquinol-8: 2 protons) (periplasm)
   2 H+ [cytosol] + 0.5 O2 [cytosol] + Ubiquinol-8 [cytosol] → H2O [cytosol] + Ubiquinone-8 [cytosol] + 2 H+ [periplasm]

3. Succinate dehyrdogenase
   FADH2 + Ubiquinone-8 → FAD + Ubiquinol-8  (cytosol)

4. Thioredoxin reductase (NADPH), EC 1.8.1.9
   H+ + NADPH + Oxidized thioredoxin → NADP+ + Reduced thioredoxin  (cytosol)
   Genes: WP_027123100.1 or WP_027123524.1

Genes: WP_051542172.1, WP_027123100.1, WP_027123524.1

Subsystem: Oxidative Phosphorylation